Vitamins and Cofactor Biosynthesis in Rhizobium oryzae B4P
Subsystem of EMBL GEMs Rhizobium oryzae B4P, a genome-scale metabolic model of Rhizobium oryzae B4P. It holds 4 reactions and 4 genes.
The model file names no subsystems; reactions are grouped by the subsystem or pathway that their identifiers have in BiGG, VMH, KEGG or MetaCyc, so a group may be only a fragment of its pathway.

1. Acyl Carrier Protein Synthase, EC 3.6.1.-
   CoA + H2O => 2 H+ + Pantetheine 4'-phosphate + Adenosine 3',5'-bisphosphate  (cytosol)
   Genes: WP_085424946.1

2. Phosphopantothenate-cysteine ligase, EC 6.3.2.5
   D-4'-Phosphopantothenate + CTP + L-Cysteine => N-((R)-4-Phosphopantothenoyl)-L-cysteine + CDP + H+ + Phosphate  (cytosol)
   Genes: WP_085423339.1

3. Oxygen Independent coproporphyrinogen-III oxidase
   2 S-Adenosyl-L-methionine + Coproporphyrinogen III + 2 NADPH + 2 Ferredoxin (oxidized form 4:2) => 2 CO2 + 2 5'-Deoxyadenosine + 2 H+ + 2 L-Methionine + 2 NADP+ + Protoporphyrinogen IX + 2 Ferredoxin (reduced form 4:2)  (cytosol)
   Genes: WP_085422104.1

4. 2C-methyl-D-erythritol 2,4 cyclodiphosphate dehydratase
   2-C-methyl-D-erythritol 2,4-cyclodiphosphate + H+ + Ferredoxin (reduced form 4:2) => 1-hydroxy-2-methyl-2-(E)-butenyl 4-diphosphate + H2O + Ferredoxin (oxidized form 4:2)  (cytosol)
   Genes: WP_085419778.1

Genes: WP_085424946.1, WP_085422104.1, WP_085419778.1, WP_085423339.1